# Ubiquinone and other terpenoid-quinone biosynthesis - Anguilla anguilla (European eel)
KEGG pathway aang00130
Organism: Anguilla anguilla (European eel) (Eukaryotes > Animals > Fishes > other Teleostei)
Derived from the reference map by orthology, which does not show that the pathway is active here.
Class: Metabolism > Metabolism of cofactors and vitamins

## Ubiquinone biosynthesis, eukaryotes, 4-hydroxybenzoate + polyprenyl-PP => ubiquinone (module M00128, complete in this genome)
1. 4-Hydroxybenzoate + all-trans-Polyprenyl diphosphate => 4-Hydroxy-3-polyprenylbenzoate. all-trans-Polyprenyl diphosphate + 4-Hydroxybenzoate <=> 4-Hydroxy-3-polyprenylbenzoate + Diphosphate (R05000, EC 2.5.1.39). Catalysed by 4-hydroxybenzoate polyprenyltransferase: coq2 (118237193).
2. 4-Hydroxy-3-polyprenylbenzoate => 3,4-Dihydroxy-5-polyprenylbenzoate. 4-Hydroxy-3-polyprenylbenzoate + 2 Reduced [2Fe-2S] ferredoxin + Oxygen + 2 H+ <=> 3,4-Dihydroxy-5-polyprenylbenzoate + 2 Oxidized [2Fe-2S] ferredoxin + H2O (R08770, EC 1.14.15.45). Catalysed by 4-hydroxy-3-polyprenylbenzoate 5-hydroxylase / 2-methoxy-6-polyprenylphenol 4-hydroxylase: coq6 (118212628).
3. 3,4-Dihydroxy-5-polyprenylbenzoate => 3-Methoxy-4-hydroxy-5-polyprenylbenzoate. 3,4-Dihydroxy-5-polyprenylbenzoate + S-Adenosyl-L-methionine <=> 3-Methoxy-4-hydroxy-5-polyprenylbenzoate + S-Adenosyl-L-homocysteine (R08771, EC 2.1.1.114). Catalysed by polyprenyldihydroxybenzoate methyltransferase / 3-demethylubiquinol 3-O-methyltransferase: coq3 (118231080).
4. 3-Methoxy-4-hydroxy-5-polyprenylbenzoate => 2-Polyprenyl-6-methoxyphenol. 3-Methoxy-4-hydroxy-5-polyprenylbenzoate <=> 2-Polyprenyl-6-methoxyphenol + CO2 (R08772, EC 4.1.1.130). Catalysed by 4-hydroxy-3-methoxy-5-polyprenylbenzoate decarboxylase: coq4 (118212934).
5. 2-Polyprenyl-6-methoxyphenol => 2-Methoxy-6-all-trans-polyprenyl-1,4-benzoquinol. 2-Polyprenyl-6-methoxyphenol + 2 Reduced [2Fe-2S] ferredoxin + Oxygen + 2 H+ <=> 2-Methoxy-6-all-trans-polyprenyl-1,4-benzoquinol + 2 Oxidized [2Fe-2S] ferredoxin + H2O (R13426, EC 1.14.15.46). Catalysed by 4-hydroxy-3-polyprenylbenzoate 5-hydroxylase / 2-methoxy-6-polyprenylphenol 4-hydroxylase: coq6.
6. 2-Methoxy-6-all-trans-polyprenyl-1,4-benzoquinol => 5-Methoxy-2-methyl-3-(all-trans-polyprenyl)benzene-1,4-diol. S-Adenosyl-L-methionine + 2-Methoxy-6-all-trans-polyprenyl-1,4-benzoquinol <=> S-Adenosyl-L-homocysteine + 5-Methoxy-2-methyl-3-(all-trans-polyprenyl)benzene-1,4-diol (R09737, EC 2.1.1.201). Catalysed by 2-methoxy-6-polyprenyl-1,4-benzoquinol methylase: coq5 (118237258).
7. 5-Methoxy-2-methyl-3-(all-trans-polyprenyl)benzene-1,4-diol <=> 2-Polyprenyl-3-methyl-6-methoxy-1,4-benzoquinone. Reaction R13456. No gene is listed for this step.
8. 2-Polyprenyl-3-methyl-6-methoxy-1,4-benzoquinone => 2-Polyprenyl-3-methyl-5-hydroxy-6-methoxy-1,4-benzoquinone. 2-Polyprenyl-3-methyl-6-methoxy-1,4-benzoquinone + NADH + Oxygen <=> 2-Polyprenyl-3-methyl-5-hydroxy-6-methoxy-1,4-benzoquinone + NAD+ + H2O (R13408, EC 1.14.13.253). Catalysed by 3-demethoxyubiquinone 3-hydroxylase (NADH): coq7 (118216174).
9. 2-Polyprenyl-3-methyl-5-hydroxy-6-methoxy-1,4-benzoquinone <=> Ubiquinone. 2-Polyprenyl-3-methyl-5-hydroxy-6-methoxy-1,4-benzoquinone + S-Adenosyl-L-methionine <=> Ubiquinone + S-Adenosyl-L-homocysteine (R08781, EC 2.1.1.64). Catalysed by polyprenyldihydroxybenzoate methyltransferase / 3-demethylubiquinol 3-O-methyltransferase: coq3.

## Further reactions
* 5-Methoxy-2-methyl-3-(all-trans-polyprenyl)benzene-1,4-diol => 3-Demethylubiquinol. 5-Methoxy-2-methyl-3-(all-trans-polyprenyl)benzene-1,4-diol + Reduced acceptor + Oxygen <=> 3-Demethylubiquinol + Acceptor + H2O (R12067, EC 1.14.99.60). Catalysed by 3-demethoxyubiquinol 3-hydroxylase: coq7.
* Phylloquinol => Vitamin K1 epoxide. Gla protein + Vitamin K1 epoxide + H2O <=> Gla protein precursor + Phylloquinol + CO2 + Oxygen (R05144, EC 4.1.1.90). Catalysed by vitamin K-dependent gamma-carboxylase: ggcx (118213230).
* Vitamin K1 epoxide => Phylloquinone. Phylloquinone + Oxidized dithiothreitol + H2O <=> Vitamin K1 epoxide + Dithiothreitol (R03511, EC 1.17.4.4). Catalysed by vitamin-K-epoxide reductase (warfarin-sensitive): 118209798, vkorc1 (118220282), vkorc1l1 (118235633).
* Phylloquinone => Phylloquinol. Phylloquinone + NADH + H+ <=> Phylloquinol + NAD+ (R03816, EC 1.6.5.2). Catalysed by NAD(P)H dehydrogenase (quinone): 118215505, nqo1 (118227780).
* Links 2-Polyprenyl-3-methyl-6-methoxy-1,4-benzoquinone and 2-Polyprenyl-3-methyl-5-hydroxy-6-methoxy-1,4-benzoquinone. 2-Polyprenyl-3-methyl-6-methoxy-1,4-benzoquinone + Reduced acceptor + Oxygen <=> 2-Polyprenyl-3-methyl-5-hydroxy-6-methoxy-1,4-benzoquinone + Acceptor + H2O (R08775, EC 1.14.13.-). Catalysed by 3-demethoxyubiquinol 3-hydroxylase: coq7.
* Menaquinol => 2,3-Epoxymenaquinone. 2,3-Epoxymenaquinone + Gla protein + H2O <=> Menaquinol + Gla protein precursor + CO2 + Oxygen (R09991, EC 4.1.1.90). Catalysed by vitamin K-dependent gamma-carboxylase: ggcx.
* 2,3-Epoxymenaquinone => Menaquinone. 2,3-Epoxymenaquinone + Dithiothreitol <=> Menaquinone + Oxidized dithiothreitol + H2O (R09992, EC 1.17.4.4). Catalysed by vitamin-K-epoxide reductase (warfarin-sensitive): 118209798, vkorc1, vkorc1l1.
* Menaquinone => Menaquinol. Menaquinone + H+ + NADH <=> Menaquinol + NAD+ (R02964, EC 1.6.5.2). Catalysed by NAD(P)H dehydrogenase (quinone): 118215505, nqo1.
* L-Tyrosine => 3-(4-Hydroxyphenyl)pyruvate. L-Tyrosine + 2-Oxoglutarate <=> 3-(4-Hydroxyphenyl)pyruvate + L-Glutamate (R00734, EC 2.6.1.5). Catalysed by tyrosine aminotransferase: tat (118227777).
* 3-(4-Hydroxyphenyl)pyruvate => Homogentisate. 3-(4-Hydroxyphenyl)pyruvate + Oxygen <=> Homogentisate + CO2 (R02521, EC 1.13.11.27). Catalysed by 4-hydroxyphenylpyruvate dioxygenase: 118206996, hpda (118236130).
* 2-Hexaprenyl-3-methyl-5-hydroxy-6-methoxy-1,4-benzoquinone => Ubiquinone. 2-Hexaprenyl-3-methyl-5-hydroxy-6-methoxy-1,4-benzoquinone + S-Adenosyl-L-methionine <=> Ubiquinone-6 + S-Adenosyl-L-homocysteine (R02175, EC 2.1.1.64). Catalysed by polyprenyldihydroxybenzoate methyltransferase / 3-demethylubiquinol 3-O-methyltransferase: coq3.
* S-Adenosyl-L-methionine + 3-Demethylubiquinone-9 <=> S-Adenosyl-L-homocysteine + Ubiquinone-9 (R07235, EC 2.1.1.64). Catalysed by polyprenyldihydroxybenzoate methyltransferase / 3-demethylubiquinol 3-O-methyltransferase: coq3.
* 2-Polyprenyl-6-methoxyphenol + Oxygen <=> 2-Polyprenyl-6-methoxy-1,4-benzoquinone + H2O (R08773, EC 1.14.13.-). Catalysed by 4-hydroxy-3-polyprenylbenzoate 5-hydroxylase / 2-methoxy-6-polyprenylphenol 4-hydroxylase: coq6.
* 2-Polyprenyl-6-methoxy-1,4-benzoquinone + S-Adenosyl-L-methionine <=> 2-Polyprenyl-3-methyl-6-methoxy-1,4-benzoquinone + S-Adenosyl-L-homocysteine (R08774). Catalysed by 2-methoxy-6-polyprenyl-1,4-benzoquinol methylase: coq5.

## Modules complete in this genome
* Ubiquinone biosynthesis, eukaryotes, 4-hydroxybenzoate + polyprenyl-PP => ubiquinone (M00128)
